698956.3 (emmamglass/bacterialvaginosis_interactions): Glycerolipid metabolism
Organism: Gardnerella lacydonensis
6 reactions and 8 genes.
The model file names no subsystems; reactions are grouped by the subsystem or pathway that their identifiers have in BiGG, VMH, KEGG or MetaCyc, so a group may be only a fragment of its pathway.
The model names genes by KEGG entries, such as gvh:HMPREF9231_0959. These are probably homologs, not this organism's own genes.

- Glycerol-3-phosphate + H2O → Glycerol + Phosphate in the cytosol. Sn-Glycerol-3-Phosphate Phosphohydrolase (EC 3.1.3.21), encoded by gvh:HMPREF9231_0959 or goq:ACH46_11765.
- Triglyceride + H2O ⇌ 1,2-Diacyl-sn-glycerol + Fatty acid + H+ in the cytosol. Triacylglycerol acylhydrolase (EC 3.1.1.3), encoded by pbw:D172_005850.
- Diglucosyl-diacylglycerol + Phosphatidylglycerol ⇌ Glycerophosphoglycoglycerolipid + 1,2-Diacyl-sn-glycerol in the cytosol. Phosphatidylglycerol:Membrane-Derived-Oligosaccharide-D-Glucose Glycerophosphotransferase (EC 2.7.8.20), encoded by ctet:BN906_02139.
- 1,2-Diacyl-sn-glycerol + UDP-glucose ⇌ Glcbeta1->3acyl2Gro + UDP in the cytosol. UDPglucose:1,2-diacylglycerol 3-D-glucosyltransferase (EC 2.4.1.157, 2.4.1.336), encoded by gvg:HMPREF0421_20434 or mpz:Marpi_0366.
- ATP + 1,2-Diacyl-sn-glycerol ⇌ 1,2-diacyl-sn-glycerol 3-phosphate + ADP + H+ in the cytosol. ATP:1,2-diacylglycerol 3-phosphotransferase (EC 2.7.1.107), encoded by bdn:BBDE_0462 or apr:Apre_0330.
- H2O + 1,2-Diacyl-sn-glycerol ⇌ Glyceride + Carboxylic acid + H+ in the cytosol. Diacylglycerol Acylhydrolase (EC 3.1.1.3, 3.1.1.79), encoded by pbw:D172_005850.

Genes: gvh:HMPREF9231_0959, goq:ACH46_11765, gvg:HMPREF0421_20434, mpz:Marpi_0366, bdn:BBDE_0462, apr:Apre_0330, pbw:D172_005850, ctet:BN906_02139